# Slc44a5
Organism: Rattus norvegicus (translated from human by orthology)
Identifier: A0A8I5ZLE8

Regulation collected from pathway and interaction resources:
- Signalling regulators without a cited paper, each acts on Slc44a5: A6KGH0 [Fantom5, STRING, iTALK]